UMP biosynthesis via de novo pathway in Heligmosomoides polygyrus

Class: Pyrimidine metabolism. Proteins placed by automatic annotation (unreviewed entries).

Sub-pathway: (S)-dihydroorotate from bicarbonate
Step 2 of 3: aspartate carbamoyltransferase (EC 2.1.3.2); carbamoyl-phosphate synthase (glutamine-hydrolyzing) (EC 6.3.5.5); dihydroorotase (EC 3.5.2.3); carbamoyl-phosphate synthase (ammonia) (EC 6.3.4.16); glutaminase (EC 3.5.1.2). Genes: A0A3P7ZM41
  carbamoyl phosphate + L-aspartate = N-carbamoyl-L-aspartate + phosphate + H(+) [RHEA:20013]
  hydrogencarbonate + L-glutamine + 2 ATP + H2O = carbamoyl phosphate + L-glutamate + 2 ADP + phosphate + 2 H(+) [RHEA:18633]
  (S)-dihydroorotate + H2O = N-carbamoyl-L-aspartate + H(+) [RHEA:24296]
  hydrogencarbonate + NH4(+) + 2 ATP = carbamoyl phosphate + 2 ADP + phosphate + 2 H(+) [RHEA:18029]
  L-glutamine + H2O = L-glutamate + NH4(+) [RHEA:15889]

Sub-pathway: orotate from (S)-dihydroorotate (quinone route)
Step 1 of 1: dihydroorotate dehydrogenase (quinone) (EC 1.3.5.2). Genes: A0A183F824, A0A183FQH5
  (S)-dihydroorotate + a quinone = orotate + a quinol [RHEA:30187]

Not placed at a step:
Other members. Genes: A0A183G4R5, A0A3P7ZXZ0
